Fatty acid biosynthesis - Shewanella sp. FDAARGOS_354
KEGG pathway shf00061
Organism: Shewanella sp. FDAARGOS_354 (Prokaryotes > Bacteria > other Gammaproteobacteria > Shewanella)
Projected from a reference pathway through KEGG orthologs, so not all of it need apply to this organism.
Class: Metabolism > Lipid metabolism

Fatty acid biosynthesis, elongation (module M00083, complete in this genome)
Step 1: Acetyl-[acyl-carrier protein] + Malonyl-[acyl-carrier protein] => Acetoacetyl-[acp]. Acetyl-[acyl-carrier protein] + Malonyl-[acyl-carrier protein] <=> Acetoacetyl-[acp] + CO2 + Acyl-carrier protein (R04355, EC 2.3.1.179, 2.3.1.41). Catalysed by 3-oxoacyl-[acyl-carrier-protein] synthase I: CEQ32_01470, CEQ32_18080; 3-oxoacyl-[acyl-carrier-protein] synthase II: fabF (CEQ32_02570), CEQ32_18065.
Step 2: Acetoacetyl-[acp] <=> (3R)-3-Hydroxybutanoyl-[acyl-carrier protein]. (3R)-3-Hydroxybutanoyl-[acyl-carrier protein] + NADP+ <=> Acetoacetyl-[acp] + NADPH + H+ (R04533, EC 1.1.1.100). Catalysed by 3-oxoacyl-[acyl-carrier protein] reductase: fabG (CEQ32_02560), CEQ32_07790, CEQ32_18070.
Step 3: (3R)-3-Hydroxybutanoyl-[acyl-carrier protein] <=> But-2-enoyl-[acyl-carrier protein]. (3R)-3-Hydroxybutanoyl-[acyl-carrier protein] <=> But-2-enoyl-[acyl-carrier protein] + H2O (R04428, EC 4.2.1.59). Catalysed by 3-hydroxyacyl-[acyl-carrier protein] dehydratase / trans-2-decenoyl-[acyl-carrier protein] isomerase: CEQ32_06960; 3-hydroxyacyl-[acyl-carrier-protein] dehydratase: fabZ (CEQ32_07985).
Step 4: But-2-enoyl-[acyl-carrier protein] <=> Butyryl-[acp]. Butyryl-[acp] + NAD+ <=> But-2-enoyl-[acyl-carrier protein] + NADH + H+ (R04429, EC 1.3.1.9). Catalysed by enoyl-[acyl-carrier protein] reductase / trans-2-enoyl-CoA reductase (NAD+): CEQ32_07240.
Step 5: Butyryl-[acp] + Malonyl-[acyl-carrier protein] => 3-Oxohexanoyl-[acp]. Butyryl-[acp] + Malonyl-[acyl-carrier protein] <=> 3-Oxohexanoyl-[acp] + CO2 + Acyl-carrier protein (R04952, EC 2.3.1.179, 2.3.1.41). Catalysed by 3-oxoacyl-[acyl-carrier-protein] synthase I: CEQ32_01470, CEQ32_18080; 3-oxoacyl-[acyl-carrier-protein] synthase II: fabF, CEQ32_18065.
Step 6: 3-Oxohexanoyl-[acp] <=> (3R)-3-Hydroxyhexanoyl-[acyl-carrier protein]. (3R)-3-Hydroxyhexanoyl-[acyl-carrier protein] + NADP+ <=> 3-Oxohexanoyl-[acp] + NADPH + H+ (R04953, EC 1.1.1.100). Catalysed by 3-oxoacyl-[acyl-carrier protein] reductase: fabG, CEQ32_07790, CEQ32_18070.
Step 7: (3R)-3-Hydroxyhexanoyl-[acyl-carrier protein] <=> trans-Hex-2-enoyl-[acp]. (3R)-3-Hydroxyhexanoyl-[acyl-carrier protein] <=> trans-Hex-2-enoyl-[acp] + H2O (R04954, EC 4.2.1.59). Catalysed by 3-hydroxyacyl-[acyl-carrier protein] dehydratase / trans-2-decenoyl-[acyl-carrier protein] isomerase: CEQ32_06960; 3-hydroxyacyl-[acyl-carrier-protein] dehydratase: fabZ.
Step 8: trans-Hex-2-enoyl-[acp] <=> Hexanoyl-[acp]. Hexanoyl-[acp] + NAD+ <=> trans-Hex-2-enoyl-[acp] + NADH + H+ (R04955, EC 1.3.1.9). Catalysed by enoyl-[acyl-carrier protein] reductase / trans-2-enoyl-CoA reductase (NAD+): CEQ32_07240.
Step 9: Hexanoyl-[acp] + Malonyl-[acyl-carrier protein] => 3-Oxooctanoyl-[acp]. Hexanoyl-[acp] + Malonyl-[acyl-carrier protein] <=> 3-Oxooctanoyl-[acp] + CO2 + Acyl-carrier protein (R04957, EC 2.3.1.179, 2.3.1.41). Catalysed by 3-oxoacyl-[acyl-carrier-protein] synthase I: CEQ32_01470, CEQ32_18080; 3-oxoacyl-[acyl-carrier-protein] synthase II: fabF, CEQ32_18065.
Step 10: 3-Oxooctanoyl-[acp] <=> (3R)-3-Hydroxyoctanoyl-[acyl-carrier protein]. (3R)-3-Hydroxyoctanoyl-[acyl-carrier protein] + NADP+ <=> 3-Oxooctanoyl-[acp] + NADPH + H+ (R04536, EC 1.1.1.100). Catalysed by 3-oxoacyl-[acyl-carrier protein] reductase: fabG, CEQ32_07790, CEQ32_18070.
Step 11: (3R)-3-Hydroxyoctanoyl-[acyl-carrier protein] <=> trans-Oct-2-enoyl-[acp]. (3R)-3-Hydroxyoctanoyl-[acyl-carrier protein] <=> trans-Oct-2-enoyl-[acp] + H2O (R04537, EC 4.2.1.59). Catalysed by 3-hydroxyacyl-[acyl-carrier protein] dehydratase / trans-2-decenoyl-[acyl-carrier protein] isomerase: CEQ32_06960; 3-hydroxyacyl-[acyl-carrier-protein] dehydratase: fabZ.
Step 12: trans-Oct-2-enoyl-[acp] <=> Octanoyl-[acp]. Octanoyl-[acp] + NAD+ <=> trans-Oct-2-enoyl-[acp] + NADH + H+ (R04958, EC 1.3.1.9). Catalysed by enoyl-[acyl-carrier protein] reductase / trans-2-enoyl-CoA reductase (NAD+): CEQ32_07240.
Step 13: Octanoyl-[acp] + Malonyl-[acyl-carrier protein] => 3-Oxodecanoyl-[acp]. Octanoyl-[acp] + Malonyl-[acyl-carrier protein] <=> 3-Oxodecanoyl-[acp] + CO2 + Acyl-carrier protein (R04960, EC 2.3.1.179, 2.3.1.41). Catalysed by 3-oxoacyl-[acyl-carrier-protein] synthase I: CEQ32_01470, CEQ32_18080; 3-oxoacyl-[acyl-carrier-protein] synthase II: fabF, CEQ32_18065.
Step 14: 3-Oxodecanoyl-[acp] <=> (3R)-3-Hydroxydecanoyl-[acyl-carrier protein]. (3R)-3-Hydroxydecanoyl-[acyl-carrier protein] + NADP+ <=> 3-Oxodecanoyl-[acp] + NADPH (R04534, EC 1.1.1.100). Catalysed by 3-oxoacyl-[acyl-carrier protein] reductase: fabG, CEQ32_07790, CEQ32_18070.
Step 15: (3R)-3-Hydroxydecanoyl-[acyl-carrier protein] <=> trans-Dec-2-enoyl-[acp]. (3R)-3-Hydroxydecanoyl-[acyl-carrier protein] <=> trans-Dec-2-enoyl-[acp] + H2O (R04535, EC 4.2.1.59). Catalysed by 3-hydroxyacyl-[acyl-carrier protein] dehydratase / trans-2-decenoyl-[acyl-carrier protein] isomerase: CEQ32_06960; 3-hydroxyacyl-[acyl-carrier-protein] dehydratase: fabZ.
Step 16: trans-Dec-2-enoyl-[acp] <=> Decanoyl-[acp]. Decanoyl-[acp] + NAD+ <=> trans-Dec-2-enoyl-[acp] + NADH + H+ (R04961, EC 1.3.1.9). Catalysed by enoyl-[acyl-carrier protein] reductase / trans-2-enoyl-CoA reductase (NAD+): CEQ32_07240.
Step 17: Decanoyl-[acp] + Malonyl-[acyl-carrier protein] => 3-Oxododecanoyl-[acp]. Decanoyl-[acp] + Malonyl-[acyl-carrier protein] <=> 3-Oxododecanoyl-[acp] + CO2 + Acyl-carrier protein (R04963, EC 2.3.1.179, 2.3.1.41). Catalysed by 3-oxoacyl-[acyl-carrier-protein] synthase I: CEQ32_01470, CEQ32_18080; 3-oxoacyl-[acyl-carrier-protein] synthase II: fabF, CEQ32_18065.
Step 18: 3-Oxododecanoyl-[acp] <=> (3R)-3-Hydroxydodecanoyl-[acyl-carrier protein]. (3R)-3-Hydroxydodecanoyl-[acyl-carrier protein] + NADP+ <=> 3-Oxododecanoyl-[acp] + NADPH + H+ (R04964, EC 1.1.1.100). Catalysed by 3-oxoacyl-[acyl-carrier protein] reductase: fabG, CEQ32_07790, CEQ32_18070.
Step 19: (3R)-3-Hydroxydodecanoyl-[acyl-carrier protein] <=> trans-Dodec-2-enoyl-[acp]. (3R)-3-Hydroxydodecanoyl-[acyl-carrier protein] <=> trans-Dodec-2-enoyl-[acp] + H2O (R04965, EC 4.2.1.59). Catalysed by 3-hydroxyacyl-[acyl-carrier protein] dehydratase / trans-2-decenoyl-[acyl-carrier protein] isomerase: CEQ32_06960; 3-hydroxyacyl-[acyl-carrier-protein] dehydratase: fabZ.
Step 20: trans-Dodec-2-enoyl-[acp] <=> Dodecanoyl-[acyl-carrier protein]. Dodecanoyl-[acyl-carrier protein] + NAD+ <=> trans-Dodec-2-enoyl-[acp] + NADH + H+ (R04724, EC 1.3.1.9). Catalysed by enoyl-[acyl-carrier protein] reductase / trans-2-enoyl-CoA reductase (NAD+): CEQ32_07240.
Step 21: Dodecanoyl-[acyl-carrier protein] + Malonyl-[acyl-carrier protein] => 3-Oxotetradecanoyl-[acp]. Dodecanoyl-[acyl-carrier protein] + Malonyl-[acyl-carrier protein] <=> 3-Oxotetradecanoyl-[acp] + CO2 + Acyl-carrier protein (R04726, EC 2.3.1.179, 2.3.1.41). Catalysed by 3-oxoacyl-[acyl-carrier-protein] synthase I: CEQ32_01470, CEQ32_18080; 3-oxoacyl-[acyl-carrier-protein] synthase II: fabF, CEQ32_18065.
Step 22: 3-Oxotetradecanoyl-[acp] <=> (3R)-3-Hydroxytetradecanoyl-[acyl-carrier protein]. (3R)-3-Hydroxytetradecanoyl-[acyl-carrier protein] + NADP+ <=> 3-Oxotetradecanoyl-[acp] + NADPH + H+ (R04566, EC 1.1.1.100). Catalysed by 3-oxoacyl-[acyl-carrier protein] reductase: fabG, CEQ32_07790, CEQ32_18070.
Step 23: (3R)-3-Hydroxytetradecanoyl-[acyl-carrier protein] <=> trans-Tetradec-2-enoyl-[acp]. (3R)-3-Hydroxytetradecanoyl-[acyl-carrier protein] <=> trans-Tetradec-2-enoyl-[acp] + H2O (R04568, EC 4.2.1.59). Catalysed by 3-hydroxyacyl-[acyl-carrier protein] dehydratase / trans-2-decenoyl-[acyl-carrier protein] isomerase: CEQ32_06960; 3-hydroxyacyl-[acyl-carrier-protein] dehydratase: fabZ.
Step 24: trans-Tetradec-2-enoyl-[acp] <=> Tetradecanoyl-[acp]. Tetradecanoyl-[acp] + NAD+ <=> trans-Tetradec-2-enoyl-[acp] + NADH + H+ (R04966, EC 1.3.1.9). Catalysed by enoyl-[acyl-carrier protein] reductase / trans-2-enoyl-CoA reductase (NAD+): CEQ32_07240.
Step 25: Tetradecanoyl-[acp] + Malonyl-[acyl-carrier protein] => 3-Oxohexadecanoyl-[acp]. Tetradecanoyl-[acp] + Malonyl-[acyl-carrier protein] <=> 3-Oxohexadecanoyl-[acp] + CO2 + Acyl-carrier protein (R04968, EC 2.3.1.179, 2.3.1.41). Catalysed by 3-oxoacyl-[acyl-carrier-protein] synthase I: CEQ32_01470, CEQ32_18080; 3-oxoacyl-[acyl-carrier-protein] synthase II: fabF, CEQ32_18065.
Step 26: 3-Oxohexadecanoyl-[acp] <=> (3R)-3-Hydroxypalmitoyl-[acyl-carrier protein]. (3R)-3-Hydroxypalmitoyl-[acyl-carrier protein] + NADP+ <=> 3-Oxohexadecanoyl-[acp] + NADPH + H+ (R04543, EC 1.1.1.100). Catalysed by 3-oxoacyl-[acyl-carrier protein] reductase: fabG, CEQ32_07790, CEQ32_18070.
Step 27: (3R)-3-Hydroxypalmitoyl-[acyl-carrier protein] <=> trans-Hexadec-2-enoyl-[acp]. (3R)-3-Hydroxypalmitoyl-[acyl-carrier protein] <=> trans-Hexadec-2-enoyl-[acp] + H2O (R04544, EC 4.2.1.59). Catalysed by 3-hydroxyacyl-[acyl-carrier protein] dehydratase / trans-2-decenoyl-[acyl-carrier protein] isomerase: CEQ32_06960; 3-hydroxyacyl-[acyl-carrier-protein] dehydratase: fabZ.
Step 28: trans-Hexadec-2-enoyl-[acp] <=> Hexadecanoyl-[acp]. Hexadecanoyl-[acp] + NAD+ <=> trans-Hexadec-2-enoyl-[acp] + NADH + H+ (R04969, EC 1.3.1.9). Catalysed by enoyl-[acyl-carrier protein] reductase / trans-2-enoyl-CoA reductase (NAD+): CEQ32_07240.

Fatty acid biosynthesis, initiation (module M00082, partly present)
Step 1: Acetyl-CoA <=> Malonyl-CoA. ATP + Acetyl-CoA + HCO3- <=> ADP + Orthophosphate + Malonyl-CoA (R00742, EC 6.4.1.2). Catalysed by acetyl-CoA carboxylase biotin carboxyl carrier protein: accB (CEQ32_13580).
Step 2: Malonyl-CoA => Malonyl-[acyl-carrier protein]. Malonyl-CoA + Acyl-carrier protein <=> CoA + Malonyl-[acyl-carrier protein] (R01626, EC 2.3.1.39). Catalysed by [acyl-carrier-protein] S-malonyltransferase: fabD (CEQ32_02555).
Step 3: From the substrate of step 1: Acetyl-CoA => Acetyl-[acyl-carrier protein]. Reaction R01624. No gene is listed for this step.
Step 4: Acetyl-[acyl-carrier protein] + Malonyl-[acyl-carrier protein] => Acetoacetyl-[acp]. Reaction R04355 (CEQ32_01470, CEQ32_18080, fabF, CEQ32_18065), as in step 1 of module M00083.
* Alternative to steps 3-4: Acetyl-CoA + Malonyl-[acyl-carrier protein] => Acetoacetyl-[acp]. Acetyl-CoA + Malonyl-[acyl-carrier protein] <=> Acetoacetyl-[acp] + CoA + CO2 (R10707, EC 2.3.1.180). Catalysed by 3-oxoacyl-[acyl-carrier-protein] synthase III: CEQ32_02190, CEQ32_02550.

Further reactions
* Hexadecanoic acid => Palmitoyl-CoA. ATP + Hexadecanoic acid + CoA <=> AMP + Palmitoyl-CoA + Diphosphate (R01280, EC 6.2.1.3). Catalysed by long-chain-fatty-acid---CoA ligase: CEQ32_03880, CEQ32_11175, CEQ32_14245, CEQ32_16650.
* Acyl-[acyl-carrier protein] + Malonyl-[acyl-carrier protein] => 3-Oxoacyl-[acyl-carrier protein]. Acyl-[acyl-carrier protein] + Malonyl-[acyl-carrier protein] <=> 3-Oxoacyl-[acyl-carrier protein] + CO2 + Acyl-carrier protein (R02768, EC 2.3.1.179, 2.3.1.41). Catalysed by 3-oxoacyl-[acyl-carrier-protein] synthase I: CEQ32_01470, CEQ32_18080; 3-oxoacyl-[acyl-carrier-protein] synthase II: fabF, CEQ32_18065.
* 3-Oxoacyl-[acyl-carrier protein] <=> (3R)-3-Hydroxyacyl-[acyl-carrier protein]. (3R)-3-Hydroxyacyl-[acyl-carrier protein] + NADP+ <=> 3-Oxoacyl-[acyl-carrier protein] + NADPH + H+ (R02767, EC 1.1.1.100). Catalysed by 3-oxoacyl-[acyl-carrier protein] reductase: fabG, CEQ32_07790, CEQ32_18070.
* (3R)-3-Hydroxyacyl-[acyl-carrier protein] <=> trans-2,3-Dehydroacyl-[acyl-carrier protein]. (3R)-3-Hydroxyacyl-[acyl-carrier protein] <=> trans-2,3-Dehydroacyl-[acyl-carrier protein] + H2O (R10208, EC 4.2.1.59). Catalysed by 3-hydroxyacyl-[acyl-carrier protein] dehydratase / trans-2-decenoyl-[acyl-carrier protein] isomerase: CEQ32_06960; 3-hydroxyacyl-[acyl-carrier-protein] dehydratase: fabZ.
* trans-2,3-Dehydroacyl-[acyl-carrier protein] <=> Acyl-[acyl-carrier protein]. Acyl-[acyl-carrier protein] + NAD+ <=> trans-2,3-Dehydroacyl-[acyl-carrier protein] + NADH + H+ (R01403, EC 1.3.1.9). Catalysed by enoyl-[acyl-carrier protein] reductase / trans-2-enoyl-CoA reductase (NAD+): CEQ32_07240.
* Hexadecanoyl-[acp] + Malonyl-[acyl-carrier protein] => 3-Oxostearoyl-[acp]. Hexadecanoyl-[acp] + Malonyl-[acyl-carrier protein] <=> 3-Oxostearoyl-[acp] + Acyl-carrier protein + CO2 (R07762, EC 2.3.1.179, 2.3.1.41). Catalysed by 3-oxoacyl-[acyl-carrier-protein] synthase I: CEQ32_01470, CEQ32_18080; 3-oxoacyl-[acyl-carrier-protein] synthase II: fabF, CEQ32_18065.
* 3-Oxostearoyl-[acp] <=> (3R)-3-Hydroxyoctadecanoyl-[acyl-carrier protein]. 3-Oxostearoyl-[acp] + NADPH + H+ <=> (3R)-3-Hydroxyoctadecanoyl-[acyl-carrier protein] + NADP+ (R07763, EC 1.1.1.100). Catalysed by 3-oxoacyl-[acyl-carrier protein] reductase: fabG, CEQ32_07790, CEQ32_18070.
* (3R)-3-Hydroxyoctadecanoyl-[acyl-carrier protein] <=> (2E)-Octadecenoyl-[acp]. (3R)-3-Hydroxyoctadecanoyl-[acyl-carrier protein] <=> (2E)-Octadecenoyl-[acp] + H2O (R07764, EC 2.3.1.-, 4.2.1.-). Catalysed by 3-hydroxyacyl-[acyl-carrier-protein] dehydratase: fabZ.
* trans-Dec-2-enoyl-[acp] <=> cis-Dec-3-enoyl-[acp] (R07639, EC 5.3.3.14). Catalysed by 3-hydroxyacyl-[acyl-carrier protein] dehydratase / trans-2-decenoyl-[acyl-carrier protein] isomerase: CEQ32_06960.
* Long-chain fatty acid => Long-chain acyl-CoA. ATP + Long-chain fatty acid + CoA <=> AMP + Diphosphate + Long-chain acyl-CoA (R00390, EC 6.2.1.3). Catalysed by long-chain-fatty-acid---CoA ligase: CEQ32_03880, CEQ32_11175, CEQ32_14245, CEQ32_16650.

Compounds on the reference map, across all species
Acetyl-CoA; Malonyl-CoA; Palmitoyl-CoA; Acyl-[acyl-carrier protein]; Acyl-carrier protein; Hexadecanoic acid; Malonate; Long-chain fatty acid; 3-Oxoacyl-[acyl-carrier protein]; trans-2,3-Dehydroacyl-[acyl-carrier protein]; (9Z)-Octadecenoic acid; Oleoyl-[acyl-carrier protein]; Malonyl-[acyl-carrier protein]; (3R)-3-Hydroxyacyl-[acyl-carrier protein]; Octadecanoic acid; Decanoic acid; Dodecanoic acid; Long-chain acyl-CoA; Acetyl-[acyl-carrier protein]; Octadecanoyl-[acyl-carrier protein]; cis-Dec-3-enoyl-[acp]; But-2-enoyl-[acyl-carrier protein]; (3R)-3-Hydroxybutanoyl-[acyl-carrier protein]; (3R)-3-Hydroxydecanoyl-[acyl-carrier protein]; (3R)-3-Hydroxyoctanoyl-[acyl-carrier protein]; (3R)-3-Hydroxypalmitoyl-[acyl-carrier protein]; (3R)-3-Hydroxytetradecanoyl-[acyl-carrier protein]; Dodecanoyl-[acyl-carrier protein]; Acetoacetyl-[acp]; Butyryl-[acp]; 3-Oxohexanoyl-[acp]; (3R)-3-Hydroxyhexanoyl-[acyl-carrier protein]; trans-Hex-2-enoyl-[acp]; Hexanoyl-[acp]; 3-Oxooctanoyl-[acp]; trans-Oct-2-enoyl-[acp]; Octanoyl-[acp]; 3-Oxodecanoyl-[acp]; trans-Dec-2-enoyl-[acp]; Decanoyl-[acp]; 3-Oxododecanoyl-[acp]; (3R)-3-Hydroxydodecanoyl-[acyl-carrier protein]; trans-Dodec-2-enoyl-[acp]; 3-Oxotetradecanoyl-[acp]; trans-Tetradec-2-enoyl-[acp]; Tetradecanoyl-[acp]; 3-Oxohexadecanoyl-[acp]; trans-Hexadec-2-enoyl-[acp]; Hexadecanoyl-[acp]; Octanoic acid; Tetradecanoic acid; (9Z)-Hexadecenoic acid; 3-Oxostearoyl-[acp]; (3R)-3-Hydroxyoctadecanoyl-[acyl-carrier protein]; (2E)-Octadecenoyl-[acp]; Hexadecenoyl-[acyl-carrier protein]; Long-chain acyl-[acyl-carrier protein]; n-7 Unsaturated acyl-[acyl-carrier protein]

Modules complete in this genome
* beta-Oxidation, acyl-CoA synthesis (M00086)
* Fatty acid biosynthesis, elongation (M00083)

Related pathways
* Citrate cycle (TCA cycle); Fatty acid degradation; Mycolic acid biosynthesis; beta-Alanine metabolism; Glycerolipid metabolism; Glycerophospholipid metabolism; Pyruvate metabolism; Lipoic acid metabolism
